Organism: Hordeum vulgare
Source: MapMan bin assignment (PLAZA 5.0)

Genes assigned to this bin (2):
- Horvu_MOREX_2H01G788700
- Horvu_MOREX_7H01G081800

MapMan bin: RNA processing > RNA modification > mRNA methylation > N6-methyladenosine demethylation > demethylase (ALKBH9)
Identifier: 16.5.8.3.1
Parent bin: RNA processing > RNA modification > mRNA methylation > N6-methyladenosine demethylation
